A KEGG organism pathway
Organism: Exiguobacterium aurantiacum (Prokaryotes > Bacteria > Bacilli > Exiguobacterium)
The steps and any description are KEGG's general ones. This genome's genes are matched to them by orthology.

Reaction sequence 1:
(1) D-Galactose <=> alpha-D-Galactose (R10619, EC 5.1.3.3). Catalysed by aldose 1-epimerase: NMQ00_02855, NMQ00_03295.
(2) alpha-D-Galactose => alpha-D-Galactose 1-phosphate. ATP + alpha-D-Galactose <=> ADP + alpha-D-Galactose 1-phosphate (R01092, EC 2.7.1.6). Catalysed by galactokinase: NMQ00_03280.
(3) alpha-D-Galactose 1-phosphate + UDP-glucose <=> UDP-alpha-D-galactose + D-Glucose 1-phosphate. UDP-glucose + alpha-D-Galactose 1-phosphate <=> D-Glucose 1-phosphate + UDP-alpha-D-galactose (R00955, EC 2.7.7.12). Catalysed by UDPglucose--hexose-1-phosphate uridylyltransferase: NMQ00_03290.
(4) UDP-alpha-D-galactose <=> UDP-glucose. UDP-glucose <=> UDP-alpha-D-galactose (R00291, EC 5.1.3.2). Catalysed by UDP-glucose 4-epimerase: galE (NMQ00_03130), galE (NMQ00_03285).

Further reactions:
- D-Tagatose 6-phosphate <=> D-Tagatose 1,6-bisphosphate. D-Tagatose 6-phosphate + ATP <=> D-Tagatose 1,6-bisphosphate + ADP (R03236, EC 2.7.1.11). Catalysed by 6-phosphofructokinase 1: pfkA (NMQ00_05815).
- D-Tagatose 6-phosphate <=> D-Tagatose 1,6-bisphosphate. CTP + D-Tagatose 6-phosphate <=> CDP + D-Tagatose 1,6-bisphosphate (R03237, EC 2.7.1.11). Catalysed by 6-phosphofructokinase 1: pfkA.
- D-Tagatose 6-phosphate <=> D-Tagatose 1,6-bisphosphate. UTP + D-Tagatose 6-phosphate <=> UDP + D-Tagatose 1,6-bisphosphate (R03238, EC 2.7.1.11). Catalysed by 6-phosphofructokinase 1: pfkA.
- D-Tagatose 6-phosphate <=> D-Tagatose 1,6-bisphosphate. ITP + D-Tagatose 6-phosphate <=> IDP + D-Tagatose 1,6-bisphosphate (R03239, EC 2.7.1.11). Catalysed by 6-phosphofructokinase 1: pfkA.
- D-Galactose <=> D-Tagatose (R13545, EC 5.3.1.4). Catalysed by L-arabinose isomerase: araA (NMQ00_02840).
- alpha-D-Glucose <=> alpha-D-Glucose 6-phosphate. ATP + alpha-D-Glucose <=> ADP + alpha-D-Glucose 6-phosphate (R01786, EC 2.7.1.2). Catalysed by glucokinase: NMQ00_06415.
- alpha-D-Galactosyl-(1->3)-1D-myo-inositol <=> D-Galactose + myo-Inositol. alpha-D-Galactosyl-(1->3)-1D-myo-inositol + H2O <=> myo-Inositol + D-Galactose (R01194, EC 3.2.1.22). Catalysed by alpha-galactosidase: NMQ00_03275.
- Raffinose => Sucrose. Raffinose + H2O <=> D-Galactose + Sucrose (R01103, EC 3.2.1.22). Catalysed by alpha-galactosidase: NMQ00_03275.
- Sucrose => D-Glucose + D-Fructose. Sucrose + H2O <=> D-Fructose + D-Glucose (R00801, EC 3.2.1.10, 3.2.1.20, 3.2.1.26). Catalysed by oligo-1,6-glucosidase: NMQ00_14720; alpha-glucosidase: NMQ00_02115, NMQ00_15295; beta-fructofuranosidase: NMQ00_08005, NMQ00_08230.
- Raffinose => Melibiose. Raffinose + H2O <=> Melibiose + D-Fructose (R02410, EC 3.2.1.26). Catalysed by beta-fructofuranosidase: NMQ00_08005, NMQ00_08230.
- Melibiose => D-Galactose + D-Glucose. Melibiose + H2O <=> D-Galactose + D-Glucose (R01101, EC 3.2.1.22). Catalysed by alpha-galactosidase: NMQ00_03275.
- Stachyose => D-Galactose + Raffinose. Stachyose + H2O <=> Raffinose + D-Galactose (R03634, EC 3.2.1.22). Catalysed by alpha-galactosidase: NMQ00_03275.
- Stachyose => D-Gal alpha 1->6D-Gal alpha 1->6D-Glucose. Stachyose + H2O <=> D-Gal alpha 1->6D-Gal alpha 1->6D-Glucose + D-Fructose (R03635, EC 3.2.1.26). Catalysed by beta-fructofuranosidase: NMQ00_08005, NMQ00_08230.
- D-Gal alpha 1->6D-Gal alpha 1->6D-Glucose => Melibiose + D-Galactose. D-Gal alpha 1->6D-Gal alpha 1->6D-Glucose + H2O <=> D-Galactose + Melibiose (R05549, EC 3.2.1.22). Catalysed by alpha-galactosidase: NMQ00_03275.
- D-Glucose 1-phosphate <=> UDP-glucose. UTP + D-Glucose 1-phosphate <=> Diphosphate + UDP-glucose (R00289, EC 2.7.7.9). Catalysed by UTP--glucose-1-phosphate uridylyltransferase: galU (NMQ00_03155), galU (NMQ00_04905).
- D-Glucose 1-phosphate <=> alpha-D-Glucose 6-phosphate (R00959, EC 5.4.2.2). Catalysed by phosphoglucomutase: NMQ00_11900.
- 3-beta-D-Galactosyl-sn-glycerol <=> Glycerol + D-Galactose. 3-beta-D-Galactosyl-sn-glycerol + H2O <=> D-Galactose + Glycerol (R01104, EC 3.2.1.22). Catalysed by alpha-galactosidase: NMQ00_03275.
- Epimelibiose <=> D-Mannose + D-Galactose. Epimelibiose + H2O <=> D-Mannose + D-Galactose (R01329, EC 3.2.1.22). Catalysed by alpha-galactosidase: NMQ00_03275.
- Melibiitol <=> D-Sorbitol + D-Galactose. Melibiitol + H2O <=> D-Sorbitol + D-Galactose (R02926, EC 3.2.1.22). Catalysed by alpha-galactosidase: NMQ00_03275.

Name of this pathway: Galactose metabolism - Exiguobacterium aurantiacum
KEGG pathway eaur00052
Class: Metabolism > Carbohydrate metabolism

Modules complete in this genome:
- Galactose degradation, Leloir pathway, galactose => alpha-D-glucose-1P (M00632)
- UDP-Gal biosynthesis, Gal => UDP-Gal (M00554)
